Organism: Methylovirgula ligni BW863, genome GCF_004135935.1 (Alphaproteobacteria); 5 of 8 orthologous groups of one pathway present.

- PdxB, 4-phosphoerythronate dehydrogenase (COG1052; EC 1.1.1.290): CWB41_RS00500 (WP_115835916.1, 386 aa), CWB41_RS03220 (WP_115837309.1, 331 aa), CWB41_RS09895 (WP_115836874.1, 317 aa), CWB41_RS10720 (WP_115836727.1, 328 aa)
- dxs, Deoxyxylulose-5-phosphate synthase (COG1154; EC 2.2.1.7): CWB41_RS11545 (WP_115836587.1, 643 aa)
- pdxA, 4-hydroxy-L-threonine phosphate dehydrogenase PdxA (COG1995; EC 1.1.1.262): CWB41_RS12790 (WP_115837548.1, 338 aa)
- pdxJ, Pyridoxine 5'-phosphate synthase PdxJ (COG0854; EC 2.6.99.2): CWB41_RS10160 (WP_115836825.1, 253 aa)
- pdxH, Pyridoxine/pyridoxamine 5'-phosphate oxidase (COG0259; EC 1.4.3.5): CWB41_RS15320 (WP_115836125.1, 199 aa)
Not found in this genome: pdxK (COG2240), SNZ1 (COG0214), SNZ2 (COG0311)

Pathway or system: Pyridoxal phosphate biosynthesis.
